Pathway: Nucleotide excision repair - Pontibacter actiniarum
KEGG pathway pact03420
Organism: Pontibacter actiniarum (Prokaryotes > Bacteria > Bacteroidota > Pontibacter)
Genes are placed on KEGG's reference pathway by orthology. The organism may not use every step.
Only part of this genome's gene assignments is listed here.
Class: Genetic Information Processing > Replication and repair

Nucleotide excision repair (NER) is a mechanism to recognize and repair bulky DNA damage caused by compounds, environmental carcinogens, and exposure to UV-light. In humans hereditary defects in the NER pathway are linked to at least three diseases: xeroderma pigmentosum (XP), Cockayne syndrome (CS), and trichothiodystrophy (TTD). The repair of damaged DNA involves at least 30 polypeptides within two different sub-pathways of NER known as transcription-coupled repair (TCR-NER) and global genome repair (GGR-NER). TCR refers to the expedited repair of lesions located in the actively transcribed strand of genes by RNA polymerase II (RNAP II). In GGR-NER the first step of damage recognition involves XPC-hHR23B complex together with XPE complex (in prokaryotes, uvrAB complex). The following steps of GGR-NER and TCR-NER are similar.

## Genes
- CA264_04510: DNA ligase (NAD(+)) LigA [K01972; EC 6.5.1.2]
- CA264_16535: DNA polymerase I [K02335; EC 2.7.7.7]
- CA264_07795: ATP-dependent DNA helicase [K03657; EC 5.6.2.4]
- CA264_15820: transcription-repair coupling factor [K03723; EC 5.6.2.4]
